# Solute transport > carrier-mediated transport > MFS superfamily > SP family > inositol transporter (INT)

Organism: Oryza brachyantha
Source: MapMan bin assignment (PLAZA 5.0)

Genes assigned to this bin (3):
- LOC102703389 (probable inositol transporter 2)
- OB07G12470
- LOC102710971 (inositol transporter 1)

Identifier: 24.2.2.1.3
Parent bin: Solute transport > carrier-mediated transport > MFS superfamily > SP family
